Organism: Aegilops tauschii
Source: MapMan bin assignment (PLAZA 5.0)

Genes assigned to this bin (3):
- AET3Gv20612000
- AET7Gv21327900
- AET4Gv20866800

MapMan bin: Enzyme classification > EC_1 oxidoreductases > EC_1.5 oxidoreductase acting on CH-NH group of donor
Identifier: 50.1.5
Parent bin: Enzyme classification > EC_1 oxidoreductases
